Organism: Eudromia elegans. Proteins placed by automatic annotation (unreviewed entries).

Sub-pathway: D-glyceraldehyde 3-phosphate and beta-D-fructose 6-phosphate from D-ribose 5-phosphate and D-xylulose 5-phosphate (non-oxidative stage)
Step 2 of 3: transaldolase (EC 2.2.1.2). Genes: Taldo1 (EUDELE_R01745, A0A7K7VPE9)
  D-sedoheptulose 7-phosphate + D-glyceraldehyde 3-phosphate = D-erythrose 4-phosphate + beta-D-fructose 6-phosphate [RHEA:17053]

Sub-pathway: D-ribulose 5-phosphate from D-glucose 6-phosphate (oxidative stage)
Step 2 of 3: 6-phosphogluconolactonase (EC 3.1.1.31). Genes: Pgls_0 (EUDELE_R14110, A0A7K7VPD4)
  6-phospho-D-glucono-1,5-lactone + H2O = 6-phospho-D-gluconate + H(+) [RHEA:12556]
Step 2 of 3: 6-phosphogluconolactonase (EC 3.1.1.31); glucose-6-phosphate dehydrogenase (NADP(+)) (EC 1.1.1.49); glucose-6-phosphate dehydrogenase [NAD(P)(+)] (EC 1.1.1.363); glucose 1-dehydrogenase [NAD(P)(+)] (EC 1.1.1.47). Genes: H6pd (EUDELE_R06619, A0A7K7VGN1)
  6-phospho-D-glucono-1,5-lactone + H2O = 6-phospho-D-gluconate + H(+) [RHEA:12556]
  D-glucose 6-phosphate + NADP(+) = 6-phospho-D-glucono-1,5-lactone + NADPH + H(+) [RHEA:15841]
  D-glucose 6-phosphate + NAD(+) = 6-phospho-D-glucono-1,5-lactone + NADH + H(+) [RHEA:38215]
  D-glucose + NADP(+) = D-glucono-1,5-lactone + NADPH + H(+) [RHEA:14405]
  2-deoxy-D-glucose 6-phosphate + NAD(+) = 2-deoxy-6-phospho-D-glucono-1,5-lactone + NADH + H(+) [RHEA:62064]
  2-deoxy-D-glucose 6-phosphate + NADP(+) = 2-deoxy-6-phospho-D-glucono-1,5-lactone + NADPH + H(+) [RHEA:62068]
  D-glucose 6-sulfate + NADP(+) = 6-sulfo-D-glucono-1,5-lactone + NADPH + H(+) [RHEA:62080]
  D-glucose + NAD(+) = D-glucono-1,5-lactone + NADH + H(+) [RHEA:14293]
  D-galactose 6-phosphate + NAD(+) = 6-phospho-D-galactono-1,5-lactone + NADH + H(+) [RHEA:62076]
  D-glucosamine 6-phosphate + NADP(+) = 2-amino-2-deoxy-6-phospho-D-glucono-1,5-lactone + NADPH + 2 H(+) [RHEA:62088]
  D-galactose 6-phosphate + NADP(+) = 6-phospho-D-galactono-1,5-lactone + NADPH + H(+) [RHEA:62072]
Step 3 of 3: phosphogluconate dehydrogenase (NADP(+)-dependent, decarboxylating) (EC 1.1.1.44). Genes: Pgd (EUDELE_R06625, A0A7K7VGJ2)
  6-phospho-D-gluconate + NADP(+) = D-ribulose 5-phosphate + CO2 + NADPH [RHEA:10116]

Not placed at a step:
Other members. Genes: Rpia (EUDELE_R13383, A0A7K7UT16)

Pathway: pentose phosphate pathway (carbohydrate degradation) in Eudromia elegans.
